Thiamine metabolism - Acetobacter persici
KEGG pathway aper00730
Organism: Acetobacter persici (Prokaryotes > Bacteria > Alphaproteobacteria > Acetobacter)
The steps and any description are KEGG's general ones. This genome's genes are matched to them by orthology.
Class: Metabolism > Metabolism of cofactors and vitamins

[Thiamine biosynthesis, prokaryotes, AIR (+ DXP/tyrosine) => TMP/TPP (module M00127, partly present)]
Step 1: Sulfur-carrier protein => Adenylyl-[sulfur-carrier protein]. Reaction R07459. No gene is listed for this step.
Step 2: Adenylyl-[sulfur-carrier protein] => Thiocarboxy-[sulfur-carrier protein]. Reaction R07461. No gene is listed for this step.
Step 3: New starting compound: L-Tyrosine => Iminoglycine. Reaction R10246. No gene is listed for this step.
Step 4: 1-Deoxy-D-xylulose 5-phosphate + Iminoglycine + Thiocarboxy-[sulfur-carrier protein] => 2-[(2R,5Z)-2-Carboxy-4-methylthiazol-5(2H)-ylidene]ethyl phosphate. 1-Deoxy-D-xylulose 5-phosphate + Iminoglycine + Thiocarboxy-[sulfur-carrier protein] <=> 2-[(2R,5Z)-2-Carboxy-4-methylthiazol-5(2H)-ylidene]ethyl phosphate + Sulfur-carrier protein + 2 H2O (R10247, EC 2.8.1.10). Catalysed by thiazole synthase: A0U91_02665.
Step 5: 2-[(2R,5Z)-2-Carboxy-4-methylthiazol-5(2H)-ylidene]ethyl phosphate => 2-(2-Carboxy-4-methylthiazol-5-yl)ethyl phosphate. Reaction R09977. No gene is listed for this step.
Step 6: New starting compound: Aminoimidazole ribotide => 4-Amino-2-methyl-5-(phosphooxymethyl)pyrimidine. Aminoimidazole ribotide + S-Adenosyl-L-methionine <=> 4-Amino-2-methyl-5-(phosphooxymethyl)pyrimidine + 5'-Deoxyadenosine + L-Methionine + Formate + CO (R03472, EC 4.1.99.17). Catalysed by phosphomethylpyrimidine synthase: A0U91_07635.
Step 7: 4-Amino-2-methyl-5-(phosphooxymethyl)pyrimidine => 4-Amino-5-hydroxymethyl-2-methylpyrimidine diphosphate. ATP + 4-Amino-2-methyl-5-(phosphooxymethyl)pyrimidine <=> ADP + 4-Amino-5-hydroxymethyl-2-methylpyrimidine diphosphate (R04509, EC 2.7.4.7). Catalysed by hydroxymethylpyrimidine/phosphomethylpyrimidine kinase: A0U91_09030.
Step 8: 4-Amino-5-hydroxymethyl-2-methylpyrimidine diphosphate + 2-(2-Carboxy-4-methylthiazol-5-yl)ethyl phosphate => Thiamin monophosphate. 4-Amino-5-hydroxymethyl-2-methylpyrimidine diphosphate + 2-(2-Carboxy-4-methylthiazol-5-yl)ethyl phosphate <=> Thiamin monophosphate + Diphosphate + CO2 (R10712, EC 2.5.1.3). Catalysed by thiamine-phosphate pyrophosphorylase: A0U91_02660, A0U91_06660.
Step 9: Thiamin monophosphate => Thiamin diphosphate. ATP + Thiamin monophosphate <=> ADP + Thiamin diphosphate (R00617, EC 2.7.4.16). Catalysed by thiamine-monophosphate kinase: A0U91_01895.

[Thiamine salvage pathway, HMP/HET => TMP (module M00899, partly present)]
Step 1: 5-(2-Hydroxyethyl)-4-methylthiazole => 4-Methyl-5-(2-phosphooxyethyl)thiazole. Reaction R04448. No gene is listed for this step.
Step 2: New starting compound: 4-Amino-5-hydroxymethyl-2-methylpyrimidine => 4-Amino-2-methyl-5-(phosphooxymethyl)pyrimidine. ATP + 4-Amino-5-hydroxymethyl-2-methylpyrimidine <=> ADP + 4-Amino-2-methyl-5-(phosphooxymethyl)pyrimidine (R03471, EC 2.7.1.49). Catalysed by hydroxymethylpyrimidine/phosphomethylpyrimidine kinase: A0U91_09030.
Step 3: 4-Amino-2-methyl-5-(phosphooxymethyl)pyrimidine => 4-Amino-5-hydroxymethyl-2-methylpyrimidine diphosphate. Reaction R04509 (A0U91_09030), as in step 7 of module M00127.
Step 4: 4-Amino-5-hydroxymethyl-2-methylpyrimidine diphosphate + 4-Methyl-5-(2-phosphooxyethyl)thiazole => Thiamin monophosphate. 4-Amino-5-hydroxymethyl-2-methylpyrimidine diphosphate + 4-Methyl-5-(2-phosphooxyethyl)thiazole <=> Diphosphate + Thiamin monophosphate (R03223, EC 2.5.1.3). Catalysed by thiamine-phosphate pyrophosphorylase: A0U91_02660, A0U91_06660.

[Further reactions]
  Thiamin monophosphate => Thiamine. Thiamin monophosphate + H2O <=> Thiamine + Orthophosphate (R02135, EC 3.1.3.100). Catalysed by ribosome biogenesis GTPase / thiamine phosphate phosphatase: A0U91_02605.
  Thiamin diphosphate => Thiamin monophosphate. Thiamin diphosphate + H2O <=> Thiamin monophosphate + Orthophosphate (R00615, EC 3.6.1.-). Catalysed by ribosome biogenesis GTPase / thiamine phosphate phosphatase: A0U91_02605.
  Thiamin diphosphate => Thiamin triphosphate. Thiamin diphosphate + ADP <=> Thiamin triphosphate + AMP (R11319, EC 2.7.4.3). Catalysed by adenylate kinase: A0U91_03495.
  D-Glyceraldehyde 3-phosphate + Pyruvate => 1-Deoxy-D-xylulose 5-phosphate. Pyruvate + D-Glyceraldehyde 3-phosphate <=> 1-Deoxy-D-xylulose 5-phosphate + CO2 (R05636, EC 2.2.1.7). Catalysed by 1-deoxy-D-xylulose-5-phosphate synthase: A0U91_00555, A0U91_06040.
  [Enzyme]-cysteine + L-Cysteine => [Enzyme]-S-sulfanylcysteine. [Enzyme]-cysteine + L-Cysteine <=> [Enzyme]-S-sulfanylcysteine + L-Alanine (R07460, EC 2.8.1.7). Catalysed by cysteine desulfurase: A0U91_09100.
